AGORA2 Porphyromonas endodontalis ATCC 35406: Pyrimidine synthesis
Organism: Porphyromonas endodontalis ATCC 35406
11 reactions and 12 genes.
Reactions are grouped by the subsystem they have in other AGORA2 strains.

1. Carbamoyl-Phosphate Synthase (Glutamine-Hydrolysing) (CBPS), EC 6.3.5.5
   2 ATP + L-glutamine + H2O + Bicarbonate => 2 ADP + Carbamoyl phosphate + L-glutamate + 2 H+ + phosphate  (cytoplasm)
   Genes: 553175.3.1377_1.peg or 553175.3.1378_4.peg

2. aspartate carbamoyltransferase (ASPCT), EC 2.1.3.2
   L-aspartate + Carbamoyl phosphate => N-Carbamoyl-L-aspartate + H+ + phosphate  (cytoplasm)
   Genes: 553175.3.899_5.peg

3. Dihydroorotase (DHORTS), EC 3.5.2.3
   (S)-dihydroorotate + H2O <=> N-Carbamoyl-L-aspartate + H+  (cytoplasm)
   Genes: 553175.3.21_6.peg

4. CTP Synthase (Glutamine) (CTPS2), EC 6.3.4.2
   ATP + L-glutamine + H2O + UTP => ADP + CTP + L-glutamate + 2 H+ + phosphate  (cytoplasm)
   Genes: 553175.3.1381_19.peg or 553175.3.1382_19.peg

5. Orotidine-5-phosphate pyrophosphate phosphoribosyltransferase (OROTPT), EC 2.4.2.10
   Orotate + 5-Phospho-alpha-D-ribose 1-diphosphate => Orotidine 5-phosphate + Diphosphate  (cytoplasm)
   Genes: 553175.3.1261_13.peg

6. Orotidine-5-Phosphate Decarboxylase (OMPDC), EC 4.1.1.23
   H+ + Orotidine 5-phosphate => CO2 + UMP  (cytoplasm)
   Genes: 553175.3.1467_14.peg

7. thymidine kinase GTPThymidine (TMDK2), EC 2.7.1.21
   GTP + Thymidine => dTMP + GDP + H+  (cytoplasm)

8. Uridine Kinase (ATP:Uridine) (URIK1), EC 2.7.1.213, 2.7.1.48
   ATP + Uridine => ADP + H+ + UMP  (cytoplasm)
   Genes: g.2242.peg.271

9. uridine kinase (GTP:Uridine) (URIK2), EC 2.7.1.48
   GTP + Uridine => GDP + H+ + UMP  (cytoplasm)
   Genes: g.2242.peg.271

10. uridine kinase (ITP:Uridine) (URIK3), EC 2.7.1.48
   ITP(3-) + Uridine => H+ + IDP(3-) + UMP  (cytoplasm)
   Genes: g.2242.peg.271

11. yUMP synthetase (YUMPS), EC 4.2.1.70
   alpha-D-Ribose 5-phosphate + uracil <=> H2O + Pseudouridine 5-phosphate  (cytoplasm)
   Genes: (unknown gene and g.2242.peg.1339) or (unknown gene and g.2242.peg.466 and unknown genes and g.2242.peg.745 and unknown gene)

Genes: 553175.3.899_5.peg, 553175.3.1377_1.peg, 553175.3.1378_4.peg, 553175.3.1381_19.peg, 553175.3.1382_19.peg, 553175.3.21_6.peg, 553175.3.1467_14.peg, 553175.3.1261_13.peg, g.2242.peg.271, g.2242.peg.1339, g.2242.peg.466, g.2242.peg.745